# Shigellosis - Winslowiella toletana
KEGG pathway eto05131
Organism: Winslowiella toletana (Prokaryotes > Bacteria > Enterobacteria > Winslowiella)
Derived from the reference map by orthology, which does not show that the pathway is active here.
Class: Human Diseases > Infectious disease: bacterial

## Genes
  RIN69_13640: FliC/FljB family flagellin [K02406]
  sctF (RIN69_00950): type III secretion system needle filament subunit SctF [K03221]
  sctF (RIN69_19865): type III secretion system needle filament subunit SctF [K03221]
  RIN69_00225: type 1 fimbrial protein [K07345]
  RIN69_00265: fimbrial protein [K07345]
  RIN69_01060: fimbrial protein [K07345]
  RIN69_01075: fimbrial protein [K07345]
  RIN69_07510: fimbrial protein [K07345]
  RIN69_08925: fimbrial protein [K07345]
  RIN69_09995: fimbrial protein [K07345]
  RIN69_17655: fimbrial protein [K07345]
  RIN69_17675: pilus assembly protein [K07345]
  sctE (RIN69_00925): type III secretion system translocon subunit SctE [K13285]
  sctI (RIN69_00955): type III secretion system inner rod subunit SctI [K22487]
